Adenosylcobalamin biosynthesis in Rubrobacter marinus

Class: Cofactor biosynthesis. Proteins placed by automatic annotation (unreviewed entries).

Sub-pathway: cob(II)yrinate a,c-diamide from precorrin-2 (aerobic route)
Step 9 of 10: hydrogenobyrinic acid a,c-diamide synthase (glutamine-hydrolyzing) (EC 6.3.5.9). Genes: cobB (GBA65_14595, A0A6G8PZ81)
  hydrogenobyrinate + 2 L-glutamine + 2 ATP + 2 H2O = hydrogenobyrinate a,c-diamide + 2 L-glutamate + 2 ADP + 2 phosphate + 2 H(+) [RHEA:12544]

Sub-pathway: cob(II)yrinate a,c-diamide from sirohydrochlorin (anaerobic route)
Step 6 of 10: cobalt-precorrin-5B (C(1))-methyltransferase (EC 2.1.1.195). Genes: cbiD (GBA65_14580, A0A6G8PZ97)
  Co-precorrin-5B + S-adenosyl-L-methionine = Co-precorrin-6A + S-adenosyl-L-homocysteine [RHEA:26285]

Sub-pathway: adenosylcobalamin from cob(II)yrinate a,c-diamide
Step 2 of 7: corrinoid adenosyltransferase (EC 2.5.1.17). Genes: GBA65_14635 (A0A6G8PZE6)
  2 cob(II)yrinate a,c diamide + reduced [electron-transfer flavoprotein] + 2 ATP = 2 adenosylcob(III)yrinate a,c-diamide + 2 triphosphate + oxidized [electron-transfer flavoprotein] + 3 H(+) [RHEA:11528]
  2 cob(II)alamin + reduced [electron-transfer flavoprotein] + 2 ATP = 2 adenosylcob(III)alamin + 2 triphosphate + oxidized [electron-transfer flavoprotein] + 3 H(+) [RHEA:28671]
Step 2 of 7: corrinoid adenosyltransferase (EC 2.5.1.17). Genes: GBA65_00550 (A0A6G8PSE9)
  2 cob(II)alamin + reduced [electron-transfer flavoprotein] + 2 ATP = 2 adenosylcob(III)alamin + 2 triphosphate + oxidized [electron-transfer flavoprotein] + 3 H(+) [RHEA:28671]
  2 cob(II)yrinate a,c diamide + reduced [electron-transfer flavoprotein] + 2 ATP = 2 adenosylcob(III)yrinate a,c-diamide + 2 triphosphate + oxidized [electron-transfer flavoprotein] + 3 H(+) [RHEA:11528]
Step 5 of 7: adenosylcobinamide-phosphate guanylyltransferase (EC 2.7.7.62); adenosylcobinamide kinase (EC 2.7.1.156). Genes: GBA65_11815 (A0A6G8Q2T0)
  adenosylcob(III)inamide phosphate + GTP + H(+) = adenosylcob(III)inamide-GDP + diphosphate [RHEA:22712]
  adenosylcob(III)inamide + ATP = adenosylcob(III)inamide phosphate + ADP + H(+) [RHEA:15769]
  adenosylcob(III)inamide + GTP = adenosylcob(III)inamide phosphate + GDP + H(+) [RHEA:15765]
Step 7 of 7: adenosylcobinamide-GDP ribazoletransferase (EC 2.7.8.26). Genes: cobS (GBA65_11810, A0A6G8PY12)
  alpha-ribazole 5'-phosphate + adenosylcob(III)inamide-GDP = adenosylcob(III)alamin 5'-phosphate + GMP + H(+) [RHEA:23560]
  alpha-ribazole + adenosylcob(III)inamide-GDP = adenosylcob(III)alamin + GMP + H(+) [RHEA:16049]

Not placed at a step:
Other members. Genes: cobD (GBA65_11825, A0A6G8PY55), cobI (GBA65_14590, A0A6G8PZA0), cobM (GBA65_14585, A0A6G8PZC0), cobJ (GBA65_14570, A0A6G8PZD8), GBA65_14560 (A0A6G8PZE4), cobQ (GBA65_14620, A0A6G8PZK4), cbiE (GBA65_14575, A0A6G8Q308)
